A KEGG organism pathway
Organism: Gossypium raimondii (Eukaryotes > Plants > Eudicots > Mallow family)
Projected from a reference pathway through KEGG orthologs, so not all of it need apply to this organism.

[Reactions]
* Dimethylallyl diphosphate + tRNA => tRNA containing 6-isopentenyladenosine. Dimethylallyl diphosphate + tRNA adenine <=> Diphosphate + tRNA containing 6-isopentenyladenosine (R01122, EC 2.5.1.75). Catalysed by tRNA dimethylallyltransferase: 105766384, 105799197.
* UDP-glucose + cis-Zeatin => O-beta-D-Glucopyranosyl-cis-zeatin + UDP. UDP-glucose + cis-Zeatin <=> UDP + O-beta-D-Glucopyranosyl-cis-zeatin (R07260, EC 2.4.1.215). Catalysed by cis-zeatin O-glucosyltransferase: 105786216.
* Dimethylallyl diphosphate + AMP => N6-(delta2-Isopentenyl)-adenosine 5'-monophosphate. Dimethylallyl diphosphate + AMP <=> Diphosphate + N6-(delta2-Isopentenyl)-adenosine 5'-monophosphate (R04038, EC 2.5.1.27). Catalysed by adenylate dimethylallyltransferase (cytokinin synthase): 105766147, 105778656, 105780987, 105790749, 105793475, 105803090.
* N6-(delta2-Isopentenyl)-adenosine 5'-monophosphate => trans-Zeatin riboside monophosphate. N6-(delta2-Isopentenyl)-adenosine 5'-monophosphate + [Reduced NADPH---hemoprotein reductase] + Oxygen <=> trans-Zeatin riboside monophosphate + [Oxidized NADPH---hemoprotein reductase] + H2O (R08055). Catalysed by cytokinin trans-hydroxylase: 105763147, 105803578.
* Dihydrozeatin + UDP-glucose => UDP + Dihydrozeatin-O-glucoside. Dihydrozeatin + UDP-glucose <=> Dihydrozeatin-O-glucoside + UDP (R08076, EC 2.4.1.-). Catalysed by UDP-glucosyltransferase 73C: 105761793, 105767869, 105767876, 105780571, 105782917, 105784239, 105791781, 105799732.
* N6-(Delta2-Isopentenyl)-adenine => 3-Methyl-2-butenal + Adenine. N6-(Delta2-Isopentenyl)-adenine + H2O + Acceptor <=> Adenine + 3-Methyl-2-butenal + Reduced acceptor (R05708, EC 1.5.99.12). Catalysed by cytokinin dehydrogenase: 105769336, 105769821, 105772487, 105773753, 105774850, 105778350, 105780879, 105783559, 105784429, 105784502, 105784895, 105792493, 105792958, 105799471.
* Dimethylallyl diphosphate + ATP => Isopentenyladenosine-5'-triphosphate. Dimethylallyl diphosphate + ATP <=> Isopentenyladenosine-5'-triphosphate + Diphosphate (R08051, EC 2.5.1.112). Catalysed by adenylate dimethylallyltransferase (cytokinin synthase): 105766147, 105778656, 105780987, 105790749, 105793475, 105803090.
* Isopentenyladenosine-5'-triphosphate => trans-Zeatin riboside triphosphate. Isopentenyladenosine-5'-triphosphate + [Reduced NADPH---hemoprotein reductase] + Oxygen <=> trans-Zeatin riboside triphosphate + [Oxidized NADPH---hemoprotein reductase] + H2O (R08053). Catalysed by cytokinin trans-hydroxylase: 105763147, 105803578.
* Isopentenyladenosine-5'-diphosphate => trans-Zeatin riboside diphosphate. Isopentenyladenosine-5'-diphosphate + [Reduced NADPH---hemoprotein reductase] + Oxygen <=> trans-Zeatin riboside diphosphate + [Oxidized NADPH---hemoprotein reductase] + H2O (R08054). Catalysed by cytokinin trans-hydroxylase: 105763147, 105803578.
* Dimethylallyl diphosphate + ADP => Isopentenyladenosine-5'-diphosphate. Dimethylallyl diphosphate + ADP <=> Isopentenyladenosine-5'-diphosphate + Diphosphate (R08052, EC 2.5.1.112). Catalysed by adenylate dimethylallyltransferase (cytokinin synthase): 105766147, 105778656, 105780987, 105790749, 105793475, 105803090.

[Compounds on the reference map, across all species]
ATP; ADP; UDP; S-Adenosyl-L-methionine; AMP; UDP-glucose; Acetate; Adenine; 5'-Methylthioadenosine; UDP-D-xylose; Dimethylallyl diphosphate; Zeatin; O-Acetyl-L-serine; Lupinate; Discadenine; Dihydrozeatin; O-beta-D-Xylosylzeatin; O-beta-D-Glucosylzeatin; N6-(Delta2-Isopentenyl)-adenine; tRNA containing 6-isopentenyladenosine; N6-(delta2-Isopentenyl)-adenosine 5'-monophosphate; 3-Methyl-2-butenal; cis-Zeatin; O-beta-D-Glucopyranosyl-cis-zeatin; Isopentenyladenosine-5'-triphosphate; Isopentenyladenosine-5'-diphosphate; Isopentenyl adenosine; trans-Zeatin riboside triphosphate; trans-Zeatin riboside diphosphate; trans-Zeatin riboside monophosphate; trans-Zeatin riboside; cis-Zeatin riboside monophosphate; trans-Zeatin-7-beta-D-glucoside; Dihydrozeatin riboside monophosphate; Dihydrozeatin riboside; Dihydrozeatin-O-glucoside; cis-Zeatin riboside; cis-Prenyl-tRNA; tRNA adenine

This pathway is Zeatin biosynthesis - Gossypium raimondii.
KEGG pathway gra00908
Class: Metabolism > Metabolism of terpenoids and polyketides

Zeatin is a member of the cytokinin family, a class of phytohormones involved in various processes of growth and development in plants. Most abundant cytokinins are adenine-type, where the N6 position of adenine is substituted with an isoprenoid, such as in zeatin, or an aromatic side chain, such as in kinetin. Zeatin can be synthesized in two different pathways: the tRNA pathway and the AMP pathway. In the tRNA pathway zeatin is a recycled product of isopentenylated tRNAs. In the AMP pathway zeatin is synthesized from an isopentenyl donor, dimethylallyl diphosphate (DMAPP), and AMP, ADP, or ATP by isopentenyltransferases. After synthesis cytokinins can be glucosylated.

[Related pathways]
* Terpenoid backbone biosynthesis
